One subsystem of AGORA2 Dorea longicatena ERR1203969, a genome-scale metabolic model of Dorea longicatena ERR1203969, version 2.01: 52 reactions and 19 genes.

1. CDP-glycerol polyglycerophosphate glycerophosphotransferase
   N-Acetyl-beta-D-mannosaminyl-1,4-N-acetyl-D- glucosaminyldiphosphoundecaprenol + 45 CDPglycerol ⇌ 45 CMP + 45 H+ + Prenol-45n teichoic acid  (cytosol)
   Genes: unknown gene and ERR1203969.contigs.RAST.CDS.962

2. D-alanine-polyphosphoribitol ligase
   45 D-alanine + 45 ATP + Prenol-45n teichoic acid → 45 AMP + 45 H2O + 45 Diphosphate + Prenol-45n teichoic acid-alanine substituted  (cytosol)

3. Teichoic acid D-alanine substituted export
   Peptidoglycan polymer (n-1 subunits) + Prenol-45n teichoic acid-alanine substituted ⇌ glycerol teichoic acid (n=45), linked, D-ala substituted + Undecaprenyl phosphate  (cytosol)
   Genes: unknown gene and (ERR1203969.contigs.RAST.CDS.972 or ERR1203969.contigs.RAST.CDS.1549)

4. UDP-N-acetylglucosamine:undecaprenylphosphate N-acetylglucosamine -1-phosphate transferase, EC 2.7.8.33
   UDP-N-acetyl-alpha-D-glucosamine(2-) + Undecaprenyl phosphate → UMP + Undecaprenyl diphospho N-acetyl-glucosamine  (cytosol)

5. Minor teichoic acid synthesis (n=30)
   H2O + 30 UDP-N-acetyl-D-galactosamine(2-) + 30 UDPglucose ⇌ minor teichoic acid (acetylgalactosamine glucose phosphate, n=30) + 30 UDP + 30 UMP  (cytosol)

6. phospho-N-acetylmuramoyl-pentapeptide-transferase (gamma-glutamate), EC 2.7.8.13
   UDP-N-acetylmuramoyl-L-alanyl-gamma-D-glutamyl-L-lysyl-D-alanyl-D-alanine + Undecaprenyl phosphate → Undecaprenyl-diphospho-N-acetylmuramoyl-L-alanyl-gamma-D-glutamyl-L-lysyl-D-alanyl-D-alanine + UMP  (cytosol)
   Genes: ERR1203969.contigs.RAST.CDS.916

7. UDP-N-acetylglucosamine-N-acetylmuramyl-(pentapeptide)pyrophosphoryl-undecaprenol N-acetylglucosamine transferase, EC 2.4.1.227
   Undecaprenyl-diphospho-N-acetylmuramoyl-L-alanyl-gamma-D-glutamyl-L-lysyl-D-alanyl-D-alanine + UDP-N-acetyl-alpha-D-glucosamine(2-) → H+ + Undecaprenyl-diphospho-N-acetylmuramoyl-(N-acetylglucosamine)-L-alanyl-gamma-D-glutamyl-L-lysyl-D-alanyl-D-alanine + UDP  (cytosol)
   Genes: ERR1203969.contigs.RAST.CDS.1744

8. glutamine synthetase (uaaGgla), EC 6.3.1.2
   ATP + Ammonium + Undecaprenyl-diphospho-N-acetylmuramoyl-(N-acetylglucosamine)-L-alanyl-gamma-D-glutamyl-L-lysyl-D-alanyl-D-alanine → ADP + H+ + phosphate + Undecaprenyl-diphospho-N-acetylmuramoyl-(N-acetylglucosamine)-L-alanyl-D-isoglutaminyl-L-lysyl-D-alanyl-D-alanine  (cytosol)
   Genes: ERR1203969.contigs.RAST.CDS.2587

9. phospho-N-acetylmuramoyl-pentapeptide-transferase (meso-2,6-diaminopimelate), EC 2.7.8.13
   Undecaprenyl phosphate + UDP-N-acetylmuramoyl-L-alanyl-D-glutamyl-meso-2,6-diaminopimeloyl-D-alanyl-D-alanine → Undecaprenyl-diphospho-N-acetylmuramoyl-L-alanyl-D-glutamyl-meso-2,6-diaminopimeloyl-D-alanyl-D-alanine + UMP  (cytosol)
   Genes: ERR1203969.contigs.RAST.CDS.916

10. UDP-N-acetylglucosamine-N-acetylmuramyl-(pentapeptide)pyrophosphoryl-undecaprenol N-acetylglucosamine transferase, EC 2.4.1.227
   UDP-N-acetyl-alpha-D-glucosamine(2-) + Undecaprenyl-diphospho-N-acetylmuramoyl-L-alanyl-D-glutamyl-meso-2,6-diaminopimeloyl-D-alanyl-D-alanine → H+ + Undecaprenyl-diphospho-N-acetylmuramoyl-(N-acetylglucosamine)-L-ala-D-glu-meso-2,6-diaminopimeloyl-D-ala-D-ala + UDP  (cytosol)
   Genes: ERR1203969.contigs.RAST.CDS.1744

11. glutamine synthetase (uaagmda), EC 6.3.1.2
   ATP + Ammonium + Undecaprenyl-diphospho-N-acetylmuramoyl-(N-acetylglucosamine)-L-ala-D-glu-meso-2,6-diaminopimeloyl-D-ala-D-ala → ADP + H+ + phosphate + Undecaprenyl-diphospho-N-acetylmuramoyl-(N-acetylglucosamine)-L-alanyl-D-glutaminyl-meso-2,6-diaminopimeloyl-D-alanyl-D-alanine  (cytosol)
   Genes: ERR1203969.contigs.RAST.CDS.2587

12. Peptidoglycan subunit synthesis
   Peptidoglycan polymer (n-1 subunits) + H+ + Undecaprenyl-diphospho-N-acetylmuramoyl-(N-acetylglucosamine)-L-ala-D-glu-meso-2,6-diaminopimeloyl-D-ala-D-ala → Peptidoglycan polymer (n subunits) + CO2 + Undecaprenyl diphosphate  (cytosol)
   Genes: ERR1203969.contigs.RAST.CDS.243

13. undecaprenyl-diphosphatase, EC 3.6.1.27
   H2O + Undecaprenyl diphosphate → H+ + phosphate + Undecaprenyl phosphate  (cytosol)
   Genes: ERR1203969.contigs.RAST.CDS.1101

14. Teichoic acid glucose substituted export
   Peptidoglycan polymer (n-1 subunits) + Prenol-45n teichoic acid-glucose substituted ⇌ glycerol teichoic acid (n=45), linked, glucose substituted + Undecaprenyl phosphate  (cytosol)
   Genes: (ERR1203969.contigs.RAST.CDS.1549 or ERR1203969.contigs.RAST.CDS.972) and unknown gene

15. Teichoic acid unsubstituted export
   Peptidoglycan polymer (n-1 subunits) + Prenol-45n teichoic acid ⇌ glycerol teichoic acid (n=45), linked, unsubstituted + Undecaprenyl phosphate  (cytosol)
   Genes: (ERR1203969.contigs.RAST.CDS.972 or ERR1203969.contigs.RAST.CDS.1549) and unknown gene

16. Polyglycerol-phosphate alpha-glucosyltransferase
   Prenol-45n teichoic acid + 45 UDPglucose ⇌ 45 H+ + Prenol-45n teichoic acid-glucose substituted + 45 UDP  (cytosol)

17. glucosamine-1-phosphate N-acetyltransferase, EC 2.3.1.157
   Acetyl-CoA + D-Glucosamine 1-phosphate → N-Acetyl-D-glucosamine 1-phosphate + CoA + H+  (cytosol)
   Genes: unknown gene and ERR1203969.contigs.RAST.CDS.2126

18. glutamine synthetase (uaaAgld), EC 6.3.1.2
   ATP + Ammonium + Undecaprenyl-diphospho-N-acetylmuramoyl-(N-acetylglucosamine)-L-alanyl-D-glutamyl-L-lysyl-D-alanyl-D-alanine → ADP + H+ + phosphate + Undecaprenyl-diphospho-N-acetylmuramoyl-(N-acetylglucosamine)-L-alanyl-D-glutaminyl-L-lysyl-D-alanyl-D-alanine  (cytosol)
   Genes: ERR1203969.contigs.RAST.CDS.2587

19. Hexadecanoyl(palmitoyl)-glycerol-3-phosphate O-acyltransferase
   Glycerol 3-phosphate + fa6coa,Iso-C16:0 CoA Isohexadecanoyl-CoA ⇌ 1-hexadecanoyl-sn-glycerol 3-phosphate + CoA  (cytosol)
   Genes: ERR1203969.contigs.RAST.CDS.1234 and ERR1203969.contigs.RAST.CDS.73

20. isoheptadecanoyl-UDP-glucosyltransferase (monoglucosyl)
   1,2-Diisoheptadecanoyl-sn-glycerol + UDPglucose ⇌ H+ + Monoglucosyl-1,2 diisoheptadecanoylglycerol + UDP  (cytosol)
   Genes: ERR1203969.contigs.RAST.CDS.1009

21. isoheptadecanoyl-UDP-glucosyltransferase (diglucosyl)
   Monoglucosyl-1,2 diisoheptadecanoylglycerol + UDPglucose ⇌ Diglucosyl-1,2 diisoheptadecanoylglycerol + H+ + UDP  (cytosol)
   Genes: ERR1203969.contigs.RAST.CDS.1009

22. isoheptadecanoyl-lipoteichoic acid synthesis (n=24), linked, unsubstituted, EC 2.7.8.12
   24 CDPglycerol + Diglucosyl-1,2 diisoheptadecanoylglycerol ⇌ 24 CMP + 24 H+ + Isoheptadecanoyllipoteichoic acid (n=24), linked, unsubstituted  (cytosol)
   Genes: ERR1203969.contigs.RAST.CDS.962

23. isopentadecanoyl-UDP-glucosyltransferase (monoglucosyl)
   1,2-Diisopentadecanoyl-sn-glycerol + UDPglucose ⇌ H+ + Monoglucosyl-1,2 diisopentadecanoylglycerol + UDP  (cytosol)
   Genes: ERR1203969.contigs.RAST.CDS.1009

24. isopentadecanoyl-UDP-glucosyltransferase (diglucosyl)
   Monoglucosyl-1,2 diisopentadecanoylglycerol + UDPglucose ⇌ Diglucosyl-1,2 diisopentadecanoylglycerol + H+ + UDP  (cytosol)
   Genes: ERR1203969.contigs.RAST.CDS.1009

25. isopentadecanoyl-lipoteichoic acid synthesis (n=24), linked, unsubstituted, EC 2.7.8.12
   24 CDPglycerol + Diglucosyl-1,2 diisopentadecanoylglycerol ⇌ 24 CMP + 24 H+ + Isopentadecanoyllipoteichoic acid (n=24), linked, unsubstituted  (cytosol)
   Genes: ERR1203969.contigs.RAST.CDS.962

26. isotetradecanoyl-UDP-glucosyltransferase (monoglucosyl)
   1,2-Diisotetradecanoyl-sn-glycerol + UDPglucose ⇌ H+ + Monoglucosyl-1,2 diisotetradecanoylglycerol + UDP  (cytosol)
   Genes: ERR1203969.contigs.RAST.CDS.1009

27. isotetradecanoyl-UDP-glucosyltransferase (diglucosyl)
   Monoglucosyl-1,2 diisotetradecanoylglycerol + UDPglucose ⇌ Diglucosyl-1,2 diisotetradecanoylglycerol + H+ + UDP  (cytosol)
   Genes: ERR1203969.contigs.RAST.CDS.1009

28. isotetradecanoyl-lipoteichoic acid synthesis (n=24), linked, unsubstituted, EC 2.7.8.12
   24 CDPglycerol + Diglucosyl-1,2 diisotetradecanoylglycerol ⇌ 24 CMP + 24 H+ + Isotetradecanoyllipoteichoic acid (n=24), linked, unsubstituted  (cytosol)
   Genes: ERR1203969.contigs.RAST.CDS.962

29. isohexadecanoyl-UDP-glucosyltransferase (monoglucosyl)
   1,2-Diisohexadecanoyl-sn-glycerol + UDPglucose ⇌ H+ + Monoglucosyl-1,2 diisohexadecanoylglycerol + UDP  (cytosol)
   Genes: ERR1203969.contigs.RAST.CDS.1009

30. isohexadecanoyl-UDP-glucosyltransferase (diglucosyl)
   Monoglucosyl-1,2 diisohexadecanoylglycerol + UDPglucose ⇌ Diglucosyl-1,2 diisohexadecanoylglycerol + H+ + UDP  (cytosol)
   Genes: ERR1203969.contigs.RAST.CDS.1009

31. isohexadecanoyl-lipoteichoic acid synthesis (n=24), linked, unsubstituted, EC 2.7.8.12
   24 CDPglycerol + Diglucosyl-1,2 diisohexadecanoylglycerol ⇌ 24 CMP + 24 H+ + Isohexadecanoyllipoteichoic acid (n=24), linked, unsubstituted  (cytosol)
   Genes: ERR1203969.contigs.RAST.CDS.962

32. Myristoyl-UDP-glucosyltransferase monoglucosyl
   1,2-Diacyl-sn-glycerol (ditetradecanoyl, n-C14:0) + UDPglucose ⇌ H+ + Monoglucosyl-1,2 dimyristoylglycerol + UDP  (cytosol)
   Genes: ERR1203969.contigs.RAST.CDS.1009

33. Myristoyl-UDP-glucosyltransferase diglucosyl
   Monoglucosyl-1,2 dimyristoylglycerol + UDPglucose ⇌ Diglucosyl-1,2 dimyristoylglycerol + H+ + UDP  (cytosol)
   Genes: ERR1203969.contigs.RAST.CDS.1009

34. myristoyl-lipoteichoic acid synthesis (n=24), linked, unsubstituted, EC 2.7.8.12
   24 CDPglycerol + Diglucosyl-1,2 dimyristoylglycerol ⇌ 24 CMP + 24 H+ + Myristoyllipoteichoic acid (n=24), linked, unsubstituted  (cytosol)
   Genes: ERR1203969.contigs.RAST.CDS.962

35. phosphoglucosamine mutase, EC 5.4.2.10
   D-Glucosamine 1-phosphate ⇌ D-Glucosamine 6-phosphate  (cytosol)
   Genes: ERR1203969.contigs.RAST.CDS.2845

36. Palmitoyl-UDP-glucosyltransferase monoglucosyl
   1,2-Diacyl-sn-glycerol (dihexadecanoyl, n-C16:0) + UDPglucose ⇌ H+ + Monoglucosyl-1,2 dipalmitoylglycerol + UDP  (cytosol)
   Genes: ERR1203969.contigs.RAST.CDS.1009

37. Palmitoyl-UDP-glucosyltransferase diglucosyl
   Monoglucosyl-1,2 dipalmitoylglycerol + UDPglucose ⇌ Diglucosyl-1,2 dipalmitoylglycerol + H+ + UDP  (cytosol)
   Genes: ERR1203969.contigs.RAST.CDS.1009

38. palmitoyl-lipoteichoic acid synthesis (n=24), linked, unsubstituted, EC 2.7.8.12
   24 CDPglycerol + Diglucosyl-1,2 dipalmitoylglycerol ⇌ 24 CMP + 24 H+ + Palmitoyllipoteichoic acid (n=24), linked, unsubstituted  (cytosol)
   Genes: ERR1203969.contigs.RAST.CDS.962

39. Stearoyl-glycerol-3-phosphate O-acyltransferase
   Glycerol 3-phosphate + Stearoyl-CoA (n-C18:0CoA) → 1-octadecanoyl-sn-glycerol 3-phosphate + CoA  (cytosol)
   Genes: ERR1203969.contigs.RAST.CDS.1234 and ERR1203969.contigs.RAST.CDS.73

40. Stearoyl-UDP-glucosyltransferase monoglucosyl
   1,2-Diacyl-sn-glycerol (dioctadecanoyl, n-C18:0) + UDPglucose → H+ + Monoglucosyl-1,2 distearoylglycerol + UDP  (cytosol)
   Genes: ERR1203969.contigs.RAST.CDS.1009

41. Stearoyl-UDP-glucosyltransferase diglucosyl
   Monoglucosyl-1,2 distearoylglycerol + UDPglucose → Diglucosyl-1,2 distearoylglycerol + H+ + UDP  (cytosol)
   Genes: ERR1203969.contigs.RAST.CDS.1009

42. stearoyl-lipoteichoic acid synthesis (n=24), linked, unsubstituted, EC 2.7.8.12
   24 CDPglycerol + Diglucosyl-1,2 distearoylglycerol ⇌ 24 CMP + 24 H+ + Stearoyllipoteichoic acid (n=24), linked, unsubstituted  (cytosol)
   Genes: ERR1203969.contigs.RAST.CDS.962

43. Tetradecanoyl-CoA(myristoyl)-glycerol-3-phosphate O-acyltransferase
   Glycerol 3-phosphate + Tetradecanoyl-CoA (n-C14:0CoA) ⇌ 1-tetradecanoyl-sn-glycerol 3-phosphate + CoA  (cytosol)
   Genes: ERR1203969.contigs.RAST.CDS.1234 and ERR1203969.contigs.RAST.CDS.73

44. DTDP-4-Dehydrorhamnose 3, 5-Epimerase, EC 5.1.3.13
   dTDP-4-dehydro-6-deoxy-alpha-D-glucose(2-) → dTDP-4-dehydro-6-deoxy-L-mannose(2-)  (cytosol)
   Genes: ERR1203969.contigs.RAST.CDS.980

45. anteisopentadecanoyl-lipoteichoic acid synthesis (n=24), linked, unsubstituted, EC 2.7.8.12
   24 CDPglycerol + Diglucosyl-1,2 dianteisopentadecanoylglycerol ⇌ Anteisopentadecanoyllipoteichoic acid (n=24), linked, unsubstituted + 24 CMP + 24 H+  (cytosol)
   Genes: ERR1203969.contigs.RAST.CDS.962

46. anteisoheptadecanoyl-lipoteichoic acid synthesis (n=24), linked, unsubstituted, EC 2.7.8.12
   24 CDPglycerol + Diglucosyl-1,2 dianteisoheptadecanoylglycerol ⇌ Anteisoheptadecanoyllipoteichoic acid (n=24), linked, unsubstituted + 24 CMP + 24 H+  (cytosol)
   Genes: ERR1203969.contigs.RAST.CDS.962

47. UDP-N-acetylenolpyruvoylglucosamine reductase, EC 1.1.1.158
   H+ + NADPH + UDP-N-acetyl-3-O-(1-carboxyvinyl)-D-glucosamine → NADP+ + UDP-N-acetylmuramate  (cytosol)
   Genes: ERR1203969.contigs.RAST.CDS.2794

48. UDP-N-acetylmuramoyl-L-alanine synthetase, EC 6.3.2.8
   L-alanine + ATP + UDP-N-acetylmuramate → ADP + H+ + phosphate + UDP-N-acetylmuramoyl-L-alanine  (cytosol)
   Genes: ERR1203969.contigs.RAST.CDS.1396

49. UDP-N-acetylmuramoyl-L-alanyl-D-glutamate synthetase, EC 6.3.2.9
   ATP + D-Glutamate + UDP-N-acetylmuramoyl-L-alanine → ADP + H+ + phosphate + UDP-N-acetylmuramoyl-L-alanyl-D-glutamate  (cytosol)
   Genes: ERR1203969.contigs.RAST.CDS.915

50. UDP-N-acetylmuramoyl-L-alanyl-D-glutamyl-meso-2,6-diaminopimelate synthetase, EC 6.3.2.13
   meso-2,6-Diaminoheptanedioate + ATP + UDP-N-acetylmuramoyl-L-alanyl-D-glutamate → ADP + H+ + phosphate + UDP-N-acetylmuramoyl-L-alanyl-D-gamma-glutamyl-meso-2,6-diaminopimelate  (cytosol)
   Genes: ERR1203969.contigs.RAST.CDS.2434

51. UDP-N-acetylmuramoyl-L-alanyl-D-glutamyl-meso-2,6-diaminopimeloyl-D-alanyl-D-alanine synthetase, EC 6.3.2.15
   D-Alanyl-D-alanine + ATP + UDP-N-acetylmuramoyl-L-alanyl-D-gamma-glutamyl-meso-2,6-diaminopimelate → ADP + H+ + phosphate + UDP-N-acetylmuramoyl-L-alanyl-D-glutamyl-meso-2,6-diaminopimeloyl-D-alanyl-D-alanine  (cytosol)

52. Undecaprenyl diphosphate synthase, EC 2.5.1.31
   Farnesyl diphosphate + 8 Isopentenyl diphosphate → 8 Diphosphate + Undecaprenyl diphosphate  (cytosol)
   Genes: ERR1203969.contigs.RAST.CDS.1289

Genes: ERR1203969.contigs.RAST.CDS.962, ERR1203969.contigs.RAST.CDS.2126, ERR1203969.contigs.RAST.CDS.2587, ERR1203969.contigs.RAST.CDS.1234, ERR1203969.contigs.RAST.CDS.73, ERR1203969.contigs.RAST.CDS.1009, ERR1203969.contigs.RAST.CDS.916, ERR1203969.contigs.RAST.CDS.243, ERR1203969.contigs.RAST.CDS.2845, ERR1203969.contigs.RAST.CDS.980, ERR1203969.contigs.RAST.CDS.972, ERR1203969.contigs.RAST.CDS.1549, ERR1203969.contigs.RAST.CDS.2434, ERR1203969.contigs.RAST.CDS.1744, ERR1203969.contigs.RAST.CDS.915, ERR1203969.contigs.RAST.CDS.1396, ERR1203969.contigs.RAST.CDS.2794, ERR1203969.contigs.RAST.CDS.1101, ERR1203969.contigs.RAST.CDS.1289

Subsystem: Cell wall biosynthesis